Clusters of the STRING functional association network
Organism: Macaca mulatta

RHO GTPases Activate WASPs and WAVEs, and Abl-interactor HHR: ABI2, ABI3, SCRN2, ABI1, ARPC3, CYFIP2, WASL, DR1, ARPC2, ARHGAP10, LOC700393, FNBP1, BRK1, ENSMMUP00000053227, BAIAP2, ARPC5L, MYO1E, WIPF3, WASF1, WASF3, NCKAP1, WIPF2, GPBAR1, NCKIPSD, ACTR2, ACTR3, ENSMMUP00000072813, ARPC1A, WIPF1, ARPC5, WASF2, NCKAP1L, CYFIP1
SCAR complex, and Arp2/3 protein complex: ABI2, ABI3, SCRN2, ABI1, ARPC3, CYFIP2, ARPC2, BRK1, ENSMMUP00000053227, BAIAP2, ARPC5L, WASF1, WASF3, NCKAP1, GPBAR1, NCKIPSD, ACTR2, ACTR3, ENSMMUP00000072813, ARPC1A, ARPC5, WASF2, NCKAP1L, CYFIP1
SCAR complex: ABI1, CYFIP2, BRK1, BAIAP2, WASF1, WASF3, NCKAP1, WASF2, NCKAP1L, CYFIP1
Nck-associated protein 1, and Cytoplasmic FMR1-interacting: CYFIP2, BRK1, WASF1, NCKAP1, NCKAP1L
UBC13-MMS2 complex, and Negative regulation of retrograde protein transport, ER to cytosol: UBE2V2, UBE2H, UBE2N, UBE2J1, UBE2W
Arp2/3 protein complex: ARPC3, ARPC2, ENSMMUP00000053227, ARPC5L, ACTR2, ACTR3, ARPC1A, ARPC5
Mixed, incl. WASP family, EVH1 domain, and WASH1: WASL, DR1, WIPF3, WIPF2, WIPF1
Mixed, incl. Profilin, and Response to cytochalasin B: WHAMM, PFN4, LOC705671, HCLS1, DIAPH2, DIAPH1, ACTR3B, ACTG1, PFN3, WAS, PFN2, LOC106995404, PFN1
Response to cytochalasin B, and Profilin: PFN4, LOC705671, ACTG1, PFN3, LOC106995404
Mixed, incl. RHOU GTPase cycle, and Small GTPase Rho: IQGAP3, DOCK4, RHOQ, ARHGAP1, GIT2, RAC3, MYO9B, IQGAP1, PAK2, PAK4, ARHGEF7, ARHGEF6, EFS, ELMO2, DOCK1, PAK1, RAC1, ELMO1, NCK2, CDC42, CRK, LOC719690, ELMO3, GIT1, RHOU, NCK1, MYO9A, IQGAP2, ENSMMUP00000069310, RHOG, RAPGEF1, DOCK2, PAK3, RHOH, PAK5
RHOU GTPase cycle, and Unconventional class IX myosin: IQGAP3, ARHGAP1, GIT2, MYO9B, IQGAP1, PAK2, PAK4, ARHGEF7, ARHGEF6, PAK1, RAC1, NCK2, CDC42, LOC719690, GIT1, RHOU, NCK1, MYO9A, IQGAP2, ENSMMUP00000069310, PAK3, RHOH, PAK5
Mixed, incl. p21 activated kinase binding domain, and RhoGEF 6/7, PH domain: GIT2, PAK2, PAK4, ARHGEF7, ARHGEF6, PAK1, RAC1, NCK2, GIT1, RHOU, NCK1, PAK3, PAK5
p21 activated kinase binding domain, and Cytoplasmic protein NCK: PAK2, ARHGEF7, PAK1, RAC1, NCK2, NCK1, PAK3
RasGAP C-terminus, and Class IX myosin, motor domain: IQGAP3, ARHGAP1, MYO9B, IQGAP1, CDC42, IQGAP2
Mixed, incl. ELMO, armadillo-like helical domain, and DOCK N-terminus: DOCK4, RHOQ, RAC3, EFS, ELMO2, DOCK1, ELMO1, CRK, ELMO3, RHOG, RAPGEF1, DOCK2
ELMO, armadillo-like helical domain, and DOCK N-terminus: DOCK4, ELMO2, DOCK1, ELMO3, RHOG
Mixed, incl. Septin ring organization, and Alpha-2-macroglobulin, TED domain: CD109, CIT, ANLN, DEPDC1, RHOV
Mixed, incl. RHO GTPases Activate ROCKs, and Protein phosphatase Slingshot-like: RDX, PKN3, PDPK1, PRKCE, SSH1, SLK, SSH3, RND3, RTKN2, EZR, LIMK1, ROCK2, UBXN11, RHOA, SSH2, ROCK1, PKN2, SLC9A1, PKN1, CFL1, MSN, STK10, CFL2, LIMK2
RHO GTPases Activate ROCKs, and Protein phosphatase Slingshot-like: RDX, PRKCE, SSH1, SLK, SSH3, EZR, LIMK1, ROCK2, RHOA, SSH2, ROCK1, SLC9A1, CFL1, MSN, CFL2, LIMK2
RHO GTPases Activate ROCKs: LIMK1, ROCK2, RHOA, ROCK1, CFL1, CFL2, LIMK2
Mixed, incl. ISG15 transferase activity, and HULC complex: UBE2E1, UBE2E3, UBOX5, UBE2E2, UBE2U, UBE2Z
Ezrin/radixin/moesin, and Ethanol binding: RDX, PRKCE, EZR, SLC9A1, MSN
Serine/threonine-protein kinase N, first HR1 domain, and PDPK1 family: PKN3, PDPK1, RND3, UBXN11, PKN2, PKN1
Mixed, incl. WH1/EVH1 domain, and PET testin: TES, ZYX, ACTL7A, FMNL3, VASP, MYO10, EVL, ENAH, ENSMMUP00000073815, LOC721299
WASP homology region 1, and Ran-binding domain: ZYX, VASP, EVL, ENAH, ENSMMUP00000073815
Mostly uncharacterized, incl. Pyroglutamyl peptidase, and ARHGAP6/36, RhoGAP domain: ARRDC2, ARHGAP36, LRRC25, RSKR, RHOF, CNKSR1, ARHGEF3, SYDE2, PGPEP1, ARHGAP12, ARF3, RASL11B
Mixed, incl. CRIC domain, and Arrestin (or S-antigen), C-terminal domain: ARRDC2, RHOF, CNKSR1, SYDE2, RASL11B
Mixed, incl. ARHGAP6/36, RhoGAP domain, and ADP-ribosylation factor 1-5: ARHGAP36, RSKR, ARHGEF3, ARHGAP12, ARF3
RHOT1 GTPase cycle, and MIRO domain: SNPH, RHOT1, TRAK1, MYO19, RHOT2
Mixed, incl. Rho protein GDP-dissociation inhibitor, and Chondroitin sulfate catabolic process: ARHGDIG, SRA1, LOC696128, STAB2, NGFR, LYVE1, HYAL4, RHCG, ARHGDIB, VILL, ARHGDIA
Mixed, incl. Chondroitin sulfate catabolic process, and Ammonia transport: SRA1, LOC696128, STAB2, LYVE1, HYAL4, RHCG
Rho protein GDP-dissociation inhibitor, and NFG and proNGF binds to p75NTR: ARHGDIG, NGFR, ARHGDIB, VILL, ARHGDIA
Guanine nucleotide exchange factor for Rho/Rac/Cdc42-like GTPases, and BAR: ARHGEF2, ARHGEF16, ARHGEF38, SARAF, BIN3, TIAM2, ABR, SPATA13, CGN, BIN2, CGNL1, ARHGEF18, ARHGEF4
Mixed, incl. BAR, and Ephexin-like: ARHGEF16, ARHGEF38, BIN3, SPATA13, BIN2, ARHGEF4
Mixed, incl. Ariadne domain, and Regulation of Golgi lumen acidification: RNF217, UBE2L5, ARIH1, LOC714022, UBE2L3, UBE3A
ARHGEF1-like, PH domain, and Abr/Bcr: ARHGEF2, ABR, CGN, CGNL1, ARHGEF18
Mixed, incl. Sec7 domain superfamily, and Aveugle-like, SAM domain: CYTH2, NCOA7, IPCEF1, CYTH1, CNKSR3, CYTH3, GRASP, IQSEC2, SAMD12, CYTH4, PLEKHG2, PLEK2, SAMD10, IQSEC1, BBOF1, CYTIP, ARF1, ARF6
Sec7 domain superfamily, and ARF-like small GTPases: CYTH2, CYTH1, CYTH3, GRASP, CYTH4, PLEKHG2, PLEK2, CYTIP, ARF1, ARF6
ARF-like small GTPases, and Sec7 domain superfamily: CYTH2, CYTH1, CYTH4, ARF1, ARF6
Striated Muscle Contraction, and Smooth Muscle Contraction: MYH7B, LMOD1, MYL7, MYL5, TNNI2, MYL10, ACTC1, LOC710137, MYH4, TPM3, TNNT2, H9H3N9_MACMU, MYL3, MYLK, MYBPC3, TPM2, MYL9, TNNT3, MYH14, ACTG2, ACTA2, MYL4, MYH1, ACTA1, DNAAF3, MYH11, MYZAP, PAK6, LOC697761, TNNC2, TNNI1, MYH7, MYL6B, MYL6, MYL1, MYH9, MYL2, TPM1, MYLK2, ENSMMUP00000063338, ACTBL2, ENSMMUP00000063869, MYH10, MYLK4, TNNI3, MYLPF, ENSMMUP00000072058, ENSMMUP00000075429, GATD1, TNNC1, TPM4, ENSMMUP00000078829, ENSMMUP00000078931, MYL12A
